Purine metabolism in Flavobacterium frigidarium
Subsystem of Flavobacterium_frigidarium_A3_bc50__testmultiplegenomes.RAST.fbamodel (TheMEMOLab/SalmonMicrobialGenomeAtlas_SMGA), a genome-scale metabolic model of Flavobacterium frigidarium. It holds 65 reactions and 45 genes.
The model file names no subsystems; reactions are grouped by the subsystem or pathway that their identifiers have in BiGG, VMH, KEGG or MetaCyc, so a group may be only a fragment of its pathway.

reaction | equation | compartment | EC | gene rule | PMID
ATP:AMP phosphotransferase | ATP + AMP + H+ <=> 2 ADP | cytosol_0 | 2.7.4.3 | Flavobacterium_frigidarium_A3_bc50__testmultiplegenomes.RAST.CDS.697 | -
ATP:sulfate adenylyltransferase | ATP + Sulfate <=> PPi + APS | cytosol_0 | 2.7.7.4 | Flavobacterium_frigidarium_A3_bc50__testmultiplegenomes.RAST.CDS.616 or Flavobacterium_frigidarium_A3_bc50__testmultiplegenomes.RAST.CDS.618 | -
XTP pyrophosphohydrolase | H2O + XTP => PPi + 2 H+ + XMP | cytosol_0 | 3.6.1.-, 3.6.1.19, 3.6.1.66 | Flavobacterium_frigidarium_A3_bc50__testmultiplegenomes.RAST.CDS.2562 | -
Xanthosine-5'-phosphate:L-glutamine amido-ligase (AMP-forming) | H2O + ATP + L-Glutamine + XMP => PPi + AMP + L-Glutamate + 3 H+ + GMP | cytosol_0 | 6.3.5.2 | Flavobacterium_frigidarium_A3_bc50__testmultiplegenomes.RAST.CDS.1062 or Flavobacterium_frigidarium_A3_bc50__testmultiplegenomes.RAST.CDS.1062 | -
Guanosine 5'-monophosphate phosphohydrolase | H2O + GMP => Phosphate + Guanosine | cytosol_0 | 3.1.3.5 | Flavobacterium_frigidarium_A3_bc50__testmultiplegenomes.RAST.CDS.573 or (Flavobacterium_frigidarium_A3_bc50__testmultiplegenomes.RAST.CDS.2324 or Flavobacterium_frigidarium_A3_bc50__testmultiplegenomes.RAST.CDS.2323) or Flavobacterium_frigidarium_A3_bc50__testmultiplegenomes.RAST.CDS.418 | -
guanosine phosphate alpha D ribosyltransferase | Phosphate + Guanosine <=> Guanine + Ribose 1-phosphate | cytosol_0 | 2.4.2.1, 2.4.2.15 | Flavobacterium_frigidarium_A3_bc50__testmultiplegenomes.RAST.CDS.1903 or Flavobacterium_frigidarium_A3_bc50__testmultiplegenomes.RAST.CDS.859 | -
GMP diphosphate 5 phospho alpha D ribosyltransferase | PRPP + Guanine => PPi + H+ + GMP | cytosol_0 | 2.4.2.22, 2.4.2.7, 2.4.2.8 | Flavobacterium_frigidarium_A3_bc50__testmultiplegenomes.RAST.CDS.696 | -
ATP GMP phosphotransferase | ATP + H+ + GMP <=> ADP + GDP | cytosol_0 | 2.7.4.8 | Flavobacterium_frigidarium_A3_bc50__testmultiplegenomes.RAST.CDS.31 | -
Deoxyguanosine:orthophosphate ribosyltransferase | Phosphate + Deoxyguanosine <=> Guanine + deoxyribose-1-phosphate | cytosol_0 | 2.4.2.1, 2.4.2.4 | Flavobacterium_frigidarium_A3_bc50__testmultiplegenomes.RAST.CDS.859 or Flavobacterium_frigidarium_A3_bc50__testmultiplegenomes.RAST.CDS.1903 | -
Deoxyadenosine:orthophosphate ribosyltransferase | Phosphate + Deoxyadenosine <=> Adenine + deoxyribose-1-phosphate | cytosol_0 | 2.4.2.1 | Flavobacterium_frigidarium_A3_bc50__testmultiplegenomes.RAST.CDS.859 or Flavobacterium_frigidarium_A3_bc50__testmultiplegenomes.RAST.CDS.1903 | -
AMP diphosphate phospho D ribosyltransferase | PRPP + Adenine => PPi + AMP + H+ | cytosol_0 | 2.4.2.7, 2.4.2.8 | Flavobacterium_frigidarium_A3_bc50__testmultiplegenomes.RAST.CDS.2140 | -
Adenosine phosphate alpha D ribosyltransferase | Phosphate + Adenosine <=> Adenine + Ribose 1-phosphate | cytosol_0 | 2.4.2.1 | Flavobacterium_frigidarium_A3_bc50__testmultiplegenomes.RAST.CDS.859 or Flavobacterium_frigidarium_A3_bc50__testmultiplegenomes.RAST.CDS.1903 | -
inosine phosphate alpha D ribosyltransferase | Phosphate + Inosine <=> HYXN + Ribose 1-phosphate | cytosol_0 | 2.4.2.1, 2.4.2.15 | Flavobacterium_frigidarium_A3_bc50__testmultiplegenomes.RAST.CDS.1903 or Flavobacterium_frigidarium_A3_bc50__testmultiplegenomes.RAST.CDS.859 | -
IMP diphosphate phospho D ribosyltransferase | PRPP + HYXN => PPi + H+ + IMP | cytosol_0 | 2.4.2.8 | Flavobacterium_frigidarium_A3_bc50__testmultiplegenomes.RAST.CDS.696 | -
IMP:L-aspartate ligase (GDP-forming) | GTP + L-Aspartate + IMP => Phosphate + GDP + 2 H+ + Adenylosuccinate | cytosol_0 | 6.3.4.4 | Flavobacterium_frigidarium_A3_bc50__testmultiplegenomes.RAST.CDS.2708 | -
N6 1 2 dicarboxyethylAMP AMP lyase fumarate forming | Adenylosuccinate <=> AMP + Fumarate | cytosol_0 | 4.3.2.2 | Flavobacterium_frigidarium_A3_bc50__testmultiplegenomes.RAST.CDS.2622 or Flavobacterium_frigidarium_A3_bc50__testmultiplegenomes.RAST.CDS.2622 | -
1 5 Phosphoribosyl 5 amino 4 N succinocarboxamide imidazole AMP lyase | SAICAR <=> H+ + Fumarate + AICAR | cytosol_0 | 4.3.2.2 | Flavobacterium_frigidarium_A3_bc50__testmultiplegenomes.RAST.CDS.2622 | -
1 5 Phosphoribosyl 5 amino 4 imidazolecarboxamide pyrophosphate phosphoribosyltransferase | PPi + H+ + AICAR <=> PRPP + 5-Amino-4-imidazolecarboxyamide | cytosol_0 | 2.4.2.7 | Flavobacterium_frigidarium_A3_bc50__testmultiplegenomes.RAST.CDS.2140 | -
5 phosphoribosylamine diphosphate phospho alpha D ribosyltransferase glutamate amidating | H2O + L-Glutamine + PRPP => PPi + L-Glutamate + H+ + 5-Phosphoribosylamine | cytosol_0 | 2.4.2.14 | Flavobacterium_frigidarium_A3_bc50__testmultiplegenomes.RAST.CDS.3316 | -
5-Phospho-D-ribosylamine:glycine ligase (ADP-forming) | ATP + Glycine + 5-Phosphoribosylamine => ADP + Phosphate + H+ + GAR | cytosol_0 | 6.3.4.13 | Flavobacterium_frigidarium_A3_bc50__testmultiplegenomes.RAST.CDS.145 | -
10 Formyltetrahydrofolate 5 phosphoribosylglycinamide formyltransferase | 10-Formyltetrahydrofolate + GAR <=> H+ + Tetrahydrofolate + N-Formyl-GAR | cytosol_0 | 2.1.2.2 | Flavobacterium_frigidarium_A3_bc50__testmultiplegenomes.RAST.CDS.3319 | -
10 Formyltetrahydrofolate 5 phosphoribosyl 5 amino 4 imidazolecarboxamide formyltransferase | 10-Formyltetrahydrofolate + AICAR <=> Tetrahydrofolate + FAICAR | cytosol_0 | 2.1.2.3 | Flavobacterium_frigidarium_A3_bc50__testmultiplegenomes.RAST.CDS.583 | -
IMP 1,2-hydrolase (decyclizing) | H2O + IMP <=> FAICAR | cytosol_0 | 2.1.2.3, 3.5.4.10 | Flavobacterium_frigidarium_A3_bc50__testmultiplegenomes.RAST.CDS.583 | -
5 Phosphoribosylformylglycinamide L glutamine amido ligase ADP forming | H2O + ATP + L-Glutamine + N-Formyl-GAR => ADP + Phosphate + L-Glutamate + H+ + 5'-Phosphoribosylformylglycinamidine | cytosol_0 | 6.3.5.3 | Flavobacterium_frigidarium_A3_bc50__testmultiplegenomes.RAST.CDS.1158 and Flavobacterium_frigidarium_A3_bc50__testmultiplegenomes.RAST.CDS.1158 | -
2 Formamido N1 5 phosphoribosylacetamidine cyclo ligase ADP forming | ATP + 5'-Phosphoribosylformylglycinamidine => ADP + Phosphate + H+ + AIR | cytosol_0 | 6.3.3.1 | Flavobacterium_frigidarium_A3_bc50__testmultiplegenomes.RAST.CDS.1050 | -
5 amino 1 5 phospho D ribosylimidazole carbon dioxide ligase ADP forming | ATP + H2CO3 + AIR => ADP + Phosphate + H+ + 5-phosphoribosyl-5-carboxyaminoimidazole | cytosol_0 | 6.3.4.18 | Flavobacterium_frigidarium_A3_bc50__testmultiplegenomes.RAST.CDS.692 | -
5-carboxyamino-1-(5-phospho-D-ribosyl)imidazole carboxymutase | 5-phosphoribosyl-5-carboxyaminoimidazole <=> 5'-Phosphoribosyl-4-carboxy-5-aminoimidazole | cytosol_0 | 5.4.99.18 | Flavobacterium_frigidarium_A3_bc50__testmultiplegenomes.RAST.CDS.691 | -
1 5 Phosphoribosyl 5 amino 4 carboxyimidazole L aspartate ligase ADP forming | ATP + L-Aspartate + 5'-Phosphoribosyl-4-carboxy-5-aminoimidazole => ADP + Phosphate + H+ + SAICAR | cytosol_0 | 6.3.2.6 | Flavobacterium_frigidarium_A3_bc50__testmultiplegenomes.RAST.CDS.444 | -
Inosine 5'-monophosphate phosphohydrolase | H2O + IMP => Phosphate + Inosine | cytosol_0 | 3.1.3.5, 3.1.3.99 | Flavobacterium_frigidarium_A3_bc50__testmultiplegenomes.RAST.CDS.573 or (Flavobacterium_frigidarium_A3_bc50__testmultiplegenomes.RAST.CDS.2323 or Flavobacterium_frigidarium_A3_bc50__testmultiplegenomes.RAST.CDS.2324) or Flavobacterium_frigidarium_A3_bc50__testmultiplegenomes.RAST.CDS.418 | -
IMP:NAD+ oxidoreductase | H2O + NAD + IMP <=> NADH + H+ + XMP | cytosol_0 | 1.1.1.205 | Flavobacterium_frigidarium_A3_bc50__testmultiplegenomes.RAST.CDS.2624 | -
Xanthosine 5'-phosphate phosphohydrolase | H2O + XMP => Phosphate + Xanthosine | cytosol_0 | 3.1.3.5 | Flavobacterium_frigidarium_A3_bc50__testmultiplegenomes.RAST.CDS.573 or (Flavobacterium_frigidarium_A3_bc50__testmultiplegenomes.RAST.CDS.2323 or Flavobacterium_frigidarium_A3_bc50__testmultiplegenomes.RAST.CDS.2324) or Flavobacterium_frigidarium_A3_bc50__testmultiplegenomes.RAST.CDS.418 | -
Xanthosine:orthophosphate ribosyltransferase | Phosphate + Xanthosine <=> XAN + Ribose 1-phosphate | cytosol_0 | 2.4.2.-, 2.4.2.1 | Flavobacterium_frigidarium_A3_bc50__testmultiplegenomes.RAST.CDS.1903 or Flavobacterium_frigidarium_A3_bc50__testmultiplegenomes.RAST.CDS.859 | -
hypoxanthine NAD plus oxidoreductase | H2O + NAD + HYXN <=> NADH + H+ + XAN | cytosol_0 | 1.17.1.4 | Flavobacterium_frigidarium_A3_bc50__testmultiplegenomes.RAST.CDS.433 or Flavobacterium_frigidarium_A3_bc50__testmultiplegenomes.RAST.CDS.437 | -
xanthine:NAD+ oxidoreductase | H2O + NAD + XAN => NADH + H+ + Urate | cytosol_0 | 1.1.1.204, 1.17.1.4 | Flavobacterium_frigidarium_A3_bc50__testmultiplegenomes.RAST.CDS.437 or Flavobacterium_frigidarium_A3_bc50__testmultiplegenomes.RAST.CDS.433 | -
Deoxyinosine:orthophosphate ribosyltransferase | Phosphate + Deoxyinosine <=> HYXN + deoxyribose-1-phosphate | cytosol_0 | 2.4.2.1, 2.4.2.4 | Flavobacterium_frigidarium_A3_bc50__testmultiplegenomes.RAST.CDS.859 or Flavobacterium_frigidarium_A3_bc50__testmultiplegenomes.RAST.CDS.1903 | -
guanosine 3 5 bisdiphosphate 3 diphosphohydrolase | H2O + Guanosine 3',5'-bis(diphosphate) => PPi + GDP | cytosol_0 | 3.1.7.2 | Flavobacterium_frigidarium_A3_bc50__testmultiplegenomes.RAST.CDS.2706 | -
rxn04457 | 5-Hydroxy-2-oxo-4-ureido-2,5-dihydro-1H-imidazole-5-carboxylate => CO2 + (R)-Allantoin | cytosol_0 | - | unknown gene | -
ATP GDP phosphotransferase | ATP + GDP <=> ADP + GTP | cytosol_0 | 2.7.4.6 | Flavobacterium_frigidarium_A3_bc50__testmultiplegenomes.RAST.CDS.1073 | -
Adenosine 5'-monophosphate phosphohydrolase | H2O + AMP => Phosphate + Adenosine | cytosol_0 | 3.1.3.5 | Flavobacterium_frigidarium_A3_bc50__testmultiplegenomes.RAST.CDS.573 or (Flavobacterium_frigidarium_A3_bc50__testmultiplegenomes.RAST.CDS.2324 or Flavobacterium_frigidarium_A3_bc50__testmultiplegenomes.RAST.CDS.2323) | -
Adenosine aminohydrolase | H2O + H+ + Adenosine => NH3 + Inosine | cytosol_0 | 3.5.4.4 | Flavobacterium_frigidarium_A3_bc50__testmultiplegenomes.RAST.CDS.2339 | -
ATP IDP phosphotransferase | ATP + IDP <=> ADP + ITP | cytosol_0 | 2.7.4.6 | Flavobacterium_frigidarium_A3_bc50__testmultiplegenomes.RAST.CDS.1073 | -
Inosine 5'-triphosphate pyrophosphohydrolase | H2O + ITP => PPi + 2 H+ + IMP | cytosol_0 | 3.6.1.-, 3.6.1.19, 3.6.1.8 | Flavobacterium_frigidarium_A3_bc50__testmultiplegenomes.RAST.CDS.2562 | -
2 Deoxyadenosine 5 diphosphate oxidized thioredoxin 2 oxidoreductase | ADP + trdrd => H2O + dADP + trdox | cytosol_0 | 1.17.4.1 | Flavobacterium_frigidarium_A3_bc50__testmultiplegenomes.RAST.CDS.3142 or Flavobacterium_frigidarium_A3_bc50__testmultiplegenomes.RAST.CDS.3141 | -
ATP dAMP phosphotransferase | ATP + H+ + dAMP <=> ADP + dADP | cytosol_0 | 2.7.4.11, 2.7.4.3 | Flavobacterium_frigidarium_A3_bc50__testmultiplegenomes.RAST.CDS.697 | -
dATP pyruvate 2 O phosphotransferase | Pyruvate + dATP <=> Phosphoenolpyruvate + H+ + dADP | cytosol_0 | 2.7.1.40 | Flavobacterium_frigidarium_A3_bc50__testmultiplegenomes.RAST.CDS.3324 | -
dGTP pyruvate 2 O phosphotransferase | Pyruvate + dGTP <=> Phosphoenolpyruvate + H+ + dGDP | cytosol_0 | 2.7.1.40 | Flavobacterium_frigidarium_A3_bc50__testmultiplegenomes.RAST.CDS.3324 | -
ATP:(d)GMP phosphotransferase | ATP + H+ + dGMP <=> ADP + dGDP | cytosol_0 | 2.7.4.12, 2.7.4.8 | Flavobacterium_frigidarium_A3_bc50__testmultiplegenomes.RAST.CDS.31 | -
ATP dGDP phosphotransferase | ATP + dGDP <=> ADP + dGTP | cytosol_0 | 2.7.4.6 | Flavobacterium_frigidarium_A3_bc50__testmultiplegenomes.RAST.CDS.1073 | -
2 Deoxyguanosine 5 triphosphate diphosphohydrolase | H2O + dGTP => PPi + 2 H+ + dGMP | cytosol_0 | 3.6.1.-, 3.6.1.19 | Flavobacterium_frigidarium_A3_bc50__testmultiplegenomes.RAST.CDS.2438 | -
2'-Deoxyguanosine 5'-monophosphate phosphohydrolase | H2O + dGMP => Phosphate + Deoxyguanosine | cytosol_0 | 3.1.3.5 | Flavobacterium_frigidarium_A3_bc50__testmultiplegenomes.RAST.CDS.418 or Flavobacterium_frigidarium_A3_bc50__testmultiplegenomes.RAST.CDS.573 or (Flavobacterium_frigidarium_A3_bc50__testmultiplegenomes.RAST.CDS.2324 or Flavobacterium_frigidarium_A3_bc50__testmultiplegenomes.RAST.CDS.2323) | -
ATP:deoxyguanosine 5'-phosphotransferase | ATP + Deoxyguanosine => ADP + H+ + dGMP | cytosol_0 | 2.7.1.113 | (Flavobacterium_frigidarium_A3_bc50__testmultiplegenomes.RAST.CDS.604 or Flavobacterium_frigidarium_A3_bc50__testmultiplegenomes.RAST.CDS.2968) and (Flavobacterium_frigidarium_A3_bc50__testmultiplegenomes.RAST.CDS.604 or Flavobacterium_frigidarium_A3_bc50__testmultiplegenomes.RAST.CDS.2968) | -
ATP dADP phosphotransferase | ATP + dADP <=> ADP + dATP | cytosol_0 | 2.7.4.6 | Flavobacterium_frigidarium_A3_bc50__testmultiplegenomes.RAST.CDS.1073 | -
GTP pyruvate 2 O phosphotransferase | Pyruvate + GTP => GDP + Phosphoenolpyruvate + H+ | cytosol_0 | 2.7.1.40 | Flavobacterium_frigidarium_A3_bc50__testmultiplegenomes.RAST.CDS.3324 | -
ATP GTP 3 diphosphotransferase | ATP + GTP => AMP + 2 H+ + Guanosine 5'-triphosphate,3'-diphosphate | cytosol_0 | 2.7.6.5 | Flavobacterium_frigidarium_A3_bc50__testmultiplegenomes.RAST.CDS.2706 | -
ATP diphosphate lyase cyclizing 3 5 cyclic AMP forming | ATP => PPi + H+ + cAMP | cytosol_0 | 4.6.1.1 | Flavobacterium_frigidarium_A3_bc50__testmultiplegenomes.RAST.CDS.264 | -
Adenosine 3',5'-phosphate 5'-nucleotidohydrolase | H2O + cAMP <=> AMP + H+ | cytosol_0 | 3.1.4.17, 3.1.4.53 | Flavobacterium_frigidarium_A3_bc50__testmultiplegenomes.RAST.CDS.58 or Flavobacterium_frigidarium_A3_bc50__testmultiplegenomes.RAST.CDS.59 | -
GTP phosphohydrolase (vesicle-releasing) | H2O + GTP => Phosphate + GDP + H+ | cytosol_0 | 3.6.1.15, 3.6.1.5, 3.6.5.1 | Flavobacterium_frigidarium_A3_bc50__testmultiplegenomes.RAST.CDS.634 | -
GTP diphosphohydrolase diphosphate forming | H2O + GTP => PPi + 2 H+ + GMP | cytosol_0 | 3.6.1.19, 3.6.1.8 | Flavobacterium_frigidarium_A3_bc50__testmultiplegenomes.RAST.CDS.2438 | -
2 Deoxyguanosine 5 diphosphate oxidized thioredoxin 2 oxidoreductase | GDP + trdrd => H2O + dGDP + trdox | cytosol_0 | 1.17.4.1 | (Flavobacterium_frigidarium_A3_bc50__testmultiplegenomes.RAST.CDS.414 or Flavobacterium_frigidarium_A3_bc50__testmultiplegenomes.RAST.CDS.1271 or Flavobacterium_frigidarium_A3_bc50__testmultiplegenomes.RAST.CDS.3133 or Flavobacterium_frigidarium_A3_bc50__testmultiplegenomes.RAST.CDS.2256) or Flavobacterium_frigidarium_A3_bc50__testmultiplegenomes.RAST.CDS.3142 or Flavobacterium_frigidarium_A3_bc50__testmultiplegenomes.RAST.CDS.3141 | -
ATP diphosphohydrolase diphosphate forming | H2O + ATP => PPi + AMP + 2 H+ | cytosol_0 | 3.6.1.8 | Flavobacterium_frigidarium_A3_bc50__testmultiplegenomes.RAST.CDS.2438 | -
ATP dIDP phosphotransferase | ATP + dIDP <=> ADP + dITP | cytosol_0 | 2.7.4.6 | Flavobacterium_frigidarium_A3_bc50__testmultiplegenomes.RAST.CDS.1073 | -
2'-Deoxyinosine-5'-triphosphate pyrophosphohydrolase | H2O + dITP => PPi + 2 H+ + dIMP | cytosol_0 | 3.6.1.-, 3.6.1.19 | Flavobacterium_frigidarium_A3_bc50__testmultiplegenomes.RAST.CDS.2562 | -
ATP:deoxyadenosine 5'-phosphotransferase | ATP + Deoxyadenosine => ADP + H+ + dAMP | cytosol_0 | 2.7.1.76 | (Flavobacterium_frigidarium_A3_bc50__testmultiplegenomes.RAST.CDS.604 or Flavobacterium_frigidarium_A3_bc50__testmultiplegenomes.RAST.CDS.2968) and (Flavobacterium_frigidarium_A3_bc50__testmultiplegenomes.RAST.CDS.2968 or Flavobacterium_frigidarium_A3_bc50__testmultiplegenomes.RAST.CDS.604) | -
2'-Deoxyadenosine 5'-monophosphate phosphohydrolase | H2O + dAMP => Phosphate + Deoxyadenosine | cytosol_0 | 3.1.3.5 | (Flavobacterium_frigidarium_A3_bc50__testmultiplegenomes.RAST.CDS.2324 or Flavobacterium_frigidarium_A3_bc50__testmultiplegenomes.RAST.CDS.2323) or Flavobacterium_frigidarium_A3_bc50__testmultiplegenomes.RAST.CDS.573 or Flavobacterium_frigidarium_A3_bc50__testmultiplegenomes.RAST.CDS.418 | -
Deoxyadenosine aminohydrolase | H2O + H+ + Deoxyadenosine => NH3 + Deoxyinosine | cytosol_0 | 3.5.4.4 | Flavobacterium_frigidarium_A3_bc50__testmultiplegenomes.RAST.CDS.2339 | -

Genes: Flavobacterium_frigidarium_A3_bc50__testmultiplegenomes.RAST.CDS.697, Flavobacterium_frigidarium_A3_bc50__testmultiplegenomes.RAST.CDS.616, Flavobacterium_frigidarium_A3_bc50__testmultiplegenomes.RAST.CDS.618, Flavobacterium_frigidarium_A3_bc50__testmultiplegenomes.RAST.CDS.696, Flavobacterium_frigidarium_A3_bc50__testmultiplegenomes.RAST.CDS.1903, Flavobacterium_frigidarium_A3_bc50__testmultiplegenomes.RAST.CDS.859, Flavobacterium_frigidarium_A3_bc50__testmultiplegenomes.RAST.CDS.2622, Flavobacterium_frigidarium_A3_bc50__testmultiplegenomes.RAST.CDS.2140, Flavobacterium_frigidarium_A3_bc50__testmultiplegenomes.RAST.CDS.433, Flavobacterium_frigidarium_A3_bc50__testmultiplegenomes.RAST.CDS.437, Flavobacterium_frigidarium_A3_bc50__testmultiplegenomes.RAST.CDS.2562, Flavobacterium_frigidarium_A3_bc50__testmultiplegenomes.RAST.CDS.58, Flavobacterium_frigidarium_A3_bc50__testmultiplegenomes.RAST.CDS.59, Flavobacterium_frigidarium_A3_bc50__testmultiplegenomes.RAST.CDS.2706, Flavobacterium_frigidarium_A3_bc50__testmultiplegenomes.RAST.CDS.573, Flavobacterium_frigidarium_A3_bc50__testmultiplegenomes.RAST.CDS.2324, Flavobacterium_frigidarium_A3_bc50__testmultiplegenomes.RAST.CDS.2323, Flavobacterium_frigidarium_A3_bc50__testmultiplegenomes.RAST.CDS.418, Flavobacterium_frigidarium_A3_bc50__testmultiplegenomes.RAST.CDS.3324, Flavobacterium_frigidarium_A3_bc50__testmultiplegenomes.RAST.CDS.1062, Flavobacterium_frigidarium_A3_bc50__testmultiplegenomes.RAST.CDS.604, Flavobacterium_frigidarium_A3_bc50__testmultiplegenomes.RAST.CDS.2968, Flavobacterium_frigidarium_A3_bc50__testmultiplegenomes.RAST.CDS.3316, Flavobacterium_frigidarium_A3_bc50__testmultiplegenomes.RAST.CDS.1073, Flavobacterium_frigidarium_A3_bc50__testmultiplegenomes.RAST.CDS.2708, Flavobacterium_frigidarium_A3_bc50__testmultiplegenomes.RAST.CDS.31, Flavobacterium_frigidarium_A3_bc50__testmultiplegenomes.RAST.CDS.444, Flavobacterium_frigidarium_A3_bc50__testmultiplegenomes.RAST.CDS.583, Flavobacterium_frigidarium_A3_bc50__testmultiplegenomes.RAST.CDS.691, Flavobacterium_frigidarium_A3_bc50__testmultiplegenomes.RAST.CDS.145, Flavobacterium_frigidarium_A3_bc50__testmultiplegenomes.RAST.CDS.3142, Flavobacterium_frigidarium_A3_bc50__testmultiplegenomes.RAST.CDS.3141, Flavobacterium_frigidarium_A3_bc50__testmultiplegenomes.RAST.CDS.264, Flavobacterium_frigidarium_A3_bc50__testmultiplegenomes.RAST.CDS.1050, Flavobacterium_frigidarium_A3_bc50__testmultiplegenomes.RAST.CDS.2624, Flavobacterium_frigidarium_A3_bc50__testmultiplegenomes.RAST.CDS.634, Flavobacterium_frigidarium_A3_bc50__testmultiplegenomes.RAST.CDS.2438, Flavobacterium_frigidarium_A3_bc50__testmultiplegenomes.RAST.CDS.1158, Flavobacterium_frigidarium_A3_bc50__testmultiplegenomes.RAST.CDS.414, Flavobacterium_frigidarium_A3_bc50__testmultiplegenomes.RAST.CDS.1271, Flavobacterium_frigidarium_A3_bc50__testmultiplegenomes.RAST.CDS.3133, Flavobacterium_frigidarium_A3_bc50__testmultiplegenomes.RAST.CDS.2256, Flavobacterium_frigidarium_A3_bc50__testmultiplegenomes.RAST.CDS.692, Flavobacterium_frigidarium_A3_bc50__testmultiplegenomes.RAST.CDS.3319, Flavobacterium_frigidarium_A3_bc50__testmultiplegenomes.RAST.CDS.2339